# RNA processing > organelle machinery > pre-mRNA splicing > mitochondrial RNA splicing > splicing factor (SLO3)

Organism: Panicum hallii
Source: MapMan bin assignment (PLAZA 5.0)

Genes assigned to this bin (1):
- Pahal.4G030800

Identifier: 16.11.4.2.6
Parent bin: RNA processing > organelle machinery > pre-mRNA splicing > mitochondrial RNA splicing
